N(7)-methylguanine-tRNA biosynthesis in Pontibacter korlensis

Class: tRNA modification. Proteins placed by automatic annotation (unreviewed entries).

Member: tRNA (guanine(46)-N(7))-methyltransferase (EC 2.1.1.33). Genes: trmB (PKOR_19085, A0A0E3ZI14)
  guanosine(46) in tRNA + S-adenosyl-L-methionine = N(7)-methylguanosine(46) in tRNA + S-adenosyl-L-homocysteine [RHEA:42708]
